UDP-alpha-D-glucuronate biosynthesis in Novimethylophilus kurashikiensis

Class: Nucleotide-sugar biosynthesis. Proteins placed by automatic annotation (unreviewed entries).

Sub-pathway: UDP-alpha-D-glucuronate from UDP-alpha-D-glucose
Step 1 of 1: UDP-glucose 6-dehydrogenase (EC 1.1.1.22). Genes: ugd (NMK_1404, A0A2R5F6E0)
  UDP-alpha-D-glucose + 2 NAD(+) + H2O = UDP-alpha-D-glucuronate + 2 NADH + 3 H(+) [RHEA:23596]
